Organism: Paractinoplanes atraurantiacus. Proteins placed by automatic annotation (unreviewed entries).

Other members. Genes: pup (SAMN05421748_106285, A0A285I374), prcB (SAMN05421748_106286, A0A285I385), pafA (SAMN05421748_106289, A0A285I3J0), prcA (SAMN05421748_106287, A0A285I633)

Pathway: proteasomal Pup-dependent pathway (protein degradation) in Paractinoplanes atraurantiacus.
